# transaldolase deficiency pathway

Organism: Canis lupus familiaris
Source: Rat Genome Database Pathway Ontology annotations
Evidence codes: ISO sequence orthology

Transaldolase deficiency results from alteration in the pentose phosphate metabolic pathway, an alternative route of glucose oxidation that produces reducing equivalents. The condition affects many systems.

Genes annotated directly: ISO from SMPDB (14):
DERA, FBP1, G6PD, GPI, LOC102157295, PFKL, PGD, PGLS, PGM1, RBKS, RPE, RPIA, TALDO1, TKT

Identifier: PW:0001629
Synonyms: Eyaid syndrome pathway; TALDO deficiency pathway
Parent terms: is a inborn error of carbohydrate metabolism pathway
